Organism: Pseudogulbenkiania subflava DSM 22618. Proteins placed by automatic annotation (unreviewed entries).

Sub-pathway: glycine from L-threonine
Step 1 of 2: L-threonine 3-dehydrogenase (EC 1.1.1.103). Genes: tdh (SAMN02745746_00560, A0A1Y6BDG0)
  L-threonine + NAD(+) = (2S)-2-amino-3-oxobutanoate + NADH + H(+) [RHEA:13161]
Step 2 of 2: glycine C-acetyltransferase (EC 2.3.1.29). Genes: kbl (SAMN02745746_00559, A0A1Y6BA27)
  glycine + acetyl-CoA = (2S)-2-amino-3-oxobutanoate + CoA [RHEA:20736]

Pathway: L-threonine degradation via oxydo-reductase pathway (amino-acid degradation) in Pseudogulbenkiania subflava DSM 22618.
